Organism: Mycobacterium heckeshornense. Proteins placed by automatic annotation (unreviewed entries).

Sub-pathway: L-leucine from 3-methyl-2-oxobutanoate
Step 1 of 4: 2-isopropylmalate synthase (EC 2.3.3.13). Genes: leuA (MHEC_02750, A0A2G8B073)
  3-methyl-2-oxobutanoate + acetyl-CoA + H2O = (2S)-2-isopropylmalate + CoA + H(+) [RHEA:21524]
Step 2 of 4: 3-isopropylmalate dehydratase (EC 4.2.1.33). Genes: leuD (MHEC_34550, A0A2G8BA87), leuC (MHEC_34560, A0A2G8BAL1)
  (2R,3S)-3-isopropylmalate = (2S)-2-isopropylmalate [RHEA:32287]
Step 3 of 4: 3-isopropylmalate dehydrogenase (EC 1.1.1.85). Genes: leuB (MHEC_34640, A0A2G8BAI1)
  (2R,3S)-3-isopropylmalate + NAD(+) = 4-methyl-2-oxopentanoate + CO2 + NADH [RHEA:32271]
Step 4 of 4: branched-chain-amino-acid transaminase (EC 2.6.1.42). Genes: ilvE (MHEC_20030, A0A2G8B107)
  L-leucine + 2-oxoglutarate = 4-methyl-2-oxopentanoate + L-glutamate [RHEA:18321]
  L-isoleucine + 2-oxoglutarate = (S)-3-methyl-2-oxopentanoate + L-glutamate [RHEA:24801]
  L-valine + 2-oxoglutarate = 3-methyl-2-oxobutanoate + L-glutamate [RHEA:24813]

Pathway: L-leucine biosynthesis (amino-acid biosynthesis) in Mycobacterium heckeshornense.
